Organism: Naasia lichenicola. Proteins placed by automatic annotation (unreviewed entries).

Sub-pathway: glycine from L-serine
Step 1 of 1: glycine hydroxymethyltransferase (EC 2.1.2.1). Genes: glyA (E6C64_14090, A0A4S4FHM1)
  (6R)-5,10-methylene-5,6,7,8-tetrahydrofolate + glycine + H2O = (6S)-5,6,7,8-tetrahydrofolate + L-serine [RHEA:15481]

Pathway: glycine biosynthesis (amino-acid biosynthesis) in Naasia lichenicola.
